Glycerolipid metabolism - Stenotrophomonas rhizophila
KEGG pathway srh00561
Organism: Stenotrophomonas rhizophila (Prokaryotes > Bacteria > other Gammaproteobacteria > Stenotrophomonas)
The steps and any description are KEGG's general ones. This genome's genes are matched to them by orthology.
Class: Metabolism > Lipid metabolism

Reactions
- sn-Glycerol 3-phosphate => 1-Acyl-sn-glycerol 3-phosphate. sn-Glycerol 3-phosphate + Acyl-CoA <=> 1-Acyl-sn-glycerol 3-phosphate + CoA (R00851, EC 2.3.1.15). Catalysed by glycerol-3-phosphate O-acyltransferase: BAY15_0195.
- 1-Acylglycerol => Glycerol. 1-Acylglycerol + H2O <=> Glycerol + Fatty acid (R01351, EC 3.1.1.23). Catalysed by acylglycerol lipase: BAY15_0276.
- Glycerol => sn-Glycerol 3-phosphate. ATP + Glycerol <=> ADP + sn-Glycerol 3-phosphate (R00847, EC 2.7.1.30). Catalysed by glycerol kinase: BAY15_3272.
- 1,2-Diacyl-sn-glycerol => Phosphatidate. ATP + 1,2-Diacyl-sn-glycerol <=> ADP + Phosphatidate (R02240, EC 2.7.1.107). Catalysed by diacylglycerol kinase (ATP): BAY15_0843.
- D-Glycerate => 3-Phospho-D-glycerate. ATP + D-Glycerate <=> ADP + 3-Phospho-D-glycerate (R01514, EC 2.7.1.31). Catalysed by D-glycerate 3-kinase: BAY15_2788.
- Glycerol <=> D-Glyceraldehyde. Glycerol + NADP+ <=> D-Glyceraldehyde + NADPH + H+ (R01041, EC 1.1.1.2). Catalysed by alcohol dehydrogenase (NADP+): BAY15_3143.

Compounds on the reference map, across all species
UDP-glucose; Acyl-CoA; sn-Glycerol 3-phosphate; D-Glucose 1-phosphate; Glycerone phosphate; Glycerol; Fatty acid; Acyl-[acyl-carrier protein]; Glycerone; 3-Phospho-D-glycerate; D-Glycerate; Phosphatidate; Triacylglycerol; D-Glyceraldehyde; 2-Phospho-D-glycerate; 1,2-Diacyl-sn-glycerol; 1-Acyl-sn-glycerol 3-phosphate; 3-Hydroxypropanal; 1-Acylglycerol; Acyl phosphate; Propane-1,3-diol; 1,2-Diacyl-3-beta-D-galactosyl-sn-glycerol; 3-D-Glucosyl-1,2-diacylglycerol; 2-Acyl-3-O-(beta-D-galactosyl)-sn-glycerol; 1,2-Diacyl-3-[3-(alpha-D-N-acetylneuraminyl)-beta-D-galactosyl]-sn-glycerol; 3-beta-D-Galactosyl-sn-glycerol; Digalactosyl-diacylglycerol; Acyl1-monogalactosyl-diacylglycerol; Diglucosyldiacylglycerol; Glycerophosphoglycoglycerolipid; Lipoteichoic acid; 1,2-Diacyl-3-alpha-D-glucosyl-sn-glycerol; alpha-Kojibiosyldiacylglycerol; UDP-6-sulfoquinovose; Sulfoquinovosyldiacylglycerol; Glycerophosphoglycoglycerolipid; Lipoteichoic acid; 1,2-Diacyl-3-O-[beta-D-galactosyl-(1->6)-beta-D-galactosyl]-sn-glycerol

Related pathways
- Glycolysis / Gluconeogenesis; Fatty acid degradation; Glycerophospholipid metabolism
